A KEGG organism pathway
Organism: Hyphococcus formosus (Prokaryotes > Bacteria > Alphaproteobacteria > Hyphococcus)
Genes are placed on KEGG's reference pathway by orthology. The organism may not use every step.
Only part of this genome's gene assignments is listed here.

Reaction sequence 1 (genes listed for only part of it)
1) Tetrahydrofolate <=> 5,10-Methylenetetrahydrofolate. 5,10-Methylenetetrahydrofolate + Glycine + H2O <=> Tetrahydrofolate + L-Serine (R00945, EC 2.1.2.1). Catalysed by glycine hydroxymethyltransferase: glyA (ABFZ83_06795).
2) 5,10-Methylenetetrahydrofolate <=> 5,10-Methenyltetrahydrofolate. 5,10-Methylenetetrahydrofolate + NADP+ <=> 5,10-Methenyltetrahydrofolate + NADPH (R01220, EC 1.5.1.5). Catalysed by methylenetetrahydrofolate dehydrogenase (NADP+) / methenyltetrahydrofolate cyclohydrolase: folD (ABFZ83_00085).
3) 5,10-Methenyltetrahydrofolate <=> 10-Formyltetrahydrofolate. 5,10-Methenyltetrahydrofolate + H2O <=> 10-Formyltetrahydrofolate + H+ (R01655, EC 3.5.4.9). Catalysed by methylenetetrahydrofolate dehydrogenase (NADP+) / methenyltetrahydrofolate cyclohydrolase: folD.
4) 10-Formyltetrahydrofolate <=> Tetrahydrofolate. Reaction R00943.

Reaction sequence 2 (genes listed for only part of it)
1) L-Methionine => S-Adenosyl-L-methionine. Orthophosphate + Diphosphate + S-Adenosyl-L-methionine <=> ATP + L-Methionine + H2O (R00177, EC 2.5.1.6). Catalysed by S-adenosylmethionine synthetase: metK (ABFZ83_11530).
2) S-Adenosyl-L-methionine => S-Adenosyl-L-homocysteine. Reaction R04858.
3) S-Adenosyl-L-homocysteine => L-Homocysteine. S-Adenosyl-L-homocysteine + H2O <=> Adenosine + L-Homocysteine (R00192, EC 3.13.2.1). Catalysed by adenosylhomocysteinase: ahcY (ABFZ83_00140).
4) L-Serine + L-Homocysteine => L-Cystathionine. Reaction R01290.

Further reactions
* 5-Methyltetrahydrofolate <=> Tetrahydrofolate. 5-Methyltetrahydrofolate + L-Homocysteine <=> Tetrahydrofolate + L-Methionine (R00946, EC 2.1.1.13). Catalysed by 5-methyltetrahydrofolate--homocysteine methyltransferase: metH (ABFZ83_14405).
* 5,10-Methylenetetrahydrofolate => 5-Methyltetrahydrofolate. 5-Methyltetrahydrofolate + NAD+ <=> 5,10-Methylenetetrahydrofolate + NADH + H+ (R07168, EC 1.5.1.54). Catalysed by methylenetetrahydrofolate reductase (NADH): metF (ABFZ83_14395).
* 5,10-Methenyltetrahydrofolate => Tetrahydrofolate. 5'-Phosphoribosylglycinamide + 5,10-Methenyltetrahydrofolate + H2O <=> 5'-Phosphoribosyl-N-formylglycinamide + Tetrahydrofolate (R04326, EC 2.1.2.2). Catalysed by phosphoribosylglycinamide formyltransferase 1: purN (ABFZ83_03390).
* 10-Formyltetrahydrofolate => Tetrahydrofolate. 10-Formyltetrahydrofolate + H2O <=> Formate + Tetrahydrofolate (R00944, EC 3.5.1.10). Catalysed by formyltetrahydrofolate deformylase: purU (ABFZ83_05270).
* 10-Formyltetrahydrofolate <=> Tetrahydrofolate. 10-Formyltetrahydrofolate + 5'-Phosphoribosylglycinamide <=> Tetrahydrofolate + 5'-Phosphoribosyl-N-formylglycinamide (R04325, EC 2.1.2.2). Catalysed by phosphoribosylglycinamide formyltransferase 1: purN.
* 10-Formyltetrahydrofolate <=> Tetrahydrofolate. 10-Formyltetrahydrofolate + 1-(5'-Phosphoribosyl)-5-amino-4-imidazolecarboxamide <=> Tetrahydrofolate + 1-(5'-Phosphoribosyl)-5-formamido-4-imidazolecarboxamide (R04560, EC 2.1.2.3). Catalysed by phosphoribosylaminoimidazolecarboxamide formyltransferase / IMP cyclohydrolase: purH (ABFZ83_00110).

Other genes on the map
* gcvPA (ABFZ83_09410): glycine cleavage system P protein (glycine dehydrogenase) subunit 1 [K00282; EC 1.4.4.2]
* lpdA (ABFZ83_01280): dihydrolipoyl dehydrogenase [K00382; EC 1.8.1.4]
* lpdA (ABFZ83_04080): dihydrolipoyl dehydrogenase [K00382; EC 1.8.1.4]
* lpdA (ABFZ83_10540): dihydrolipoyl dehydrogenase [K00382; EC 1.8.1.4]
* gcvH (ABFZ83_09415): glycine cleavage system H protein [K02437]

The pathway described above: One carbon pool by folate - Hyphococcus formosus
KEGG pathway hfo00670
Class: Metabolism > Metabolism of cofactors and vitamins
